Siroheme biosynthesis in Methanosarcina flavescens

Class: Porphyrin-containing compound metabolism. Proteins placed by automatic annotation (unreviewed entries).

Sub-pathway: sirohydrochlorin from precorrin-2
Step 1 of 1: precorrin-2 dehydrogenase (EC 1.3.1.76). Genes: AOB57_005505 (A0A660HR41)
  precorrin-2 + NAD(+) = sirohydrochlorin + NADH + 2 H(+) [RHEA:15613]
